# Peroxisome - Myroides sp. A21
KEGG pathway myr04146
Organism: Myroides sp. A21 (Prokaryotes > Bacteria > Bacteroidota > Myroides)
The steps and any description are KEGG's general ones. This genome's genes are matched to them by orthology.
Class: Cellular Processes > Transport and catabolism

## Genes
  MYRA21_2627: Long-chain acyl-CoA synthetase (AMP-forming) [K01897; EC 6.2.1.3]
  MYRA21_1591: Mevalonate kinase [K00869; EC 2.7.1.36]
  icd (MYRA21_0401): isocitrate dehydrogenase, NADP-dependent, monomeric type [K00031; EC 1.1.1.42]
  MYRA21_3698: HMGL-like [K01640; EC 4.1.3.4]
  katB (MYRA21_2170): Catalase [K03781; EC 1.11.1.6]
  MYRA21_3668: Catalase [K03781; EC 1.11.1.6]
  MYRA21_0295: Superoxide dismutase [K04564; EC 1.15.1.1]
  MYRA21_0682: Superoxide dismutase [K04564; EC 1.15.1.1]
  MYRA21_0989: Superoxide dismutase [K04564; EC 1.15.1.1]
